# Exopolysaccharide biosynthesis - Tardiphaga alba
KEGG pathway talz00543
Organism: Tardiphaga alba (Prokaryotes > Bacteria > Alphaproteobacteria > Tardiphaga)
Genes are placed on KEGG's reference pathway by orthology. The organism may not use every step.
Class: Metabolism > Glycan biosynthesis and metabolism

Genes:
- RPMA_03585: MBOAT family protein [K19294]
- cysE (RPMA_18830): serine O-acetyltransferase [K00640; EC 2.3.1.30]
- RPMA_06720: acyltransferase [K16568]
- RPMA_21260: sugar transferase [K25902]
